EMBL GEMs Kordiimonas gwangyangensis DSM 19435 JCM 12864: Pentose phosphate pathway
Organism: Kordiimonas gwangyangensis DSM 19435 JCM 12864
11 reactions and 12 genes.
The model file names no subsystems; reactions are grouped by the subsystem or pathway that their identifiers have in BiGG, VMH, KEGG or MetaCyc, so a group may be only a fragment of its pathway.

reaction | equation | compartment | EC | gene rule | PMID
FBA3: Sedoheptulose 1,7-bisphosphate D-glyceraldehyde-3-phosphate-lyase | Sedoheptulose 1,7-bisphosphate <=> Dihydroxyacetone phosphate + D-Erythrose 4-phosphate | cytosol | 4.1.2.13 | WP_020399471.1 | -
TALA: Transaldolase | Glyceraldehyde 3-phosphate + Sedoheptulose 7-phosphate <=> D-Erythrose 4-phosphate + D-Fructose 6-phosphate | cytosol | 2.2.1.2 | WP_020399503.1 | -
TKT2: Transketolase | D-Erythrose 4-phosphate + D-Xylulose 5-phosphate <=> D-Fructose 6-phosphate + Glyceraldehyde 3-phosphate | cytosol | 2.2.1.1 | WP_020399468.1 or (WP_020401026.1 and WP_020401027.1) | -
TKT1: Transketolase | Alpha-D-Ribose 5-phosphate + D-Xylulose 5-phosphate <=> Glyceraldehyde 3-phosphate + Sedoheptulose 7-phosphate | cytosol | 2.2.1.1 | WP_020399468.1 or (WP_020401026.1 and WP_020401027.1) | -
G6PBDH: Beta-D-Glucose-6-phosphate NADP+ 1-oxoreductase | NADP+ + Beta D glucose 6 phosphate => 6-phospho-D-glucono-1,5-lactone + H+ + NADPH | cytosol | 1.1.1.49 | WP_025896668.1 | -
G6PDH2r: Glucose 6-phosphate dehydrogenase | D-Glucose 6-phosphate + NADP+ <=> 6-phospho-D-glucono-1,5-lactone + H+ + NADPH | cytosol | 1.1.1.49 | WP_025896668.1 | -
PGL: 6-phosphogluconolactonase | 6-phospho-D-glucono-1,5-lactone + H2O => 6-Phospho-D-gluconate + H+ | cytosol | 3.1.1.31 | WP_020401437.1 | -
EDD: 6-phosphogluconate dehydratase | 6-Phospho-D-gluconate => 2-Dehydro-3-deoxy-D-gluconate 6-phosphate + H2O | cytosol | 4.2.1.12 | WP_020400342.1 or WP_020401436.1 | -
EDA: 2-dehydro-3-deoxy-phosphogluconate aldolase | 2-Dehydro-3-deoxy-D-gluconate 6-phosphate => Glyceraldehyde 3-phosphate + Pyruvate | cytosol | 4.1.2.55 | WP_020401435.1 | -
RPI: Ribose-5-phosphate isomerase | Alpha-D-Ribose 5-phosphate <=> D-Ribulose 5-phosphate | cytosol | 5.3.1.6 | WP_020398822.1 | -
RPE: Ribulose 5-phosphate 3-epimerase | D-Ribulose 5-phosphate <=> D-Xylulose 5-phosphate | cytosol | 5.1.3.1 | WP_020398725.1 | -

Genes: WP_020401435.1, WP_020400342.1, WP_020401436.1, WP_020399471.1, WP_025896668.1, WP_020401437.1, WP_020398725.1, WP_020398822.1, WP_020399503.1, WP_020399468.1, WP_020401026.1, WP_020401027.1